Glutathione metabolism in Cognatilysobacter lacus

Class: Sulfur metabolism. Proteins placed by automatic annotation (unreviewed entries).

Member: glutathione gamma-glutamate hydrolase (EC 3.4.19.13); gamma-glutamyltransferase (EC 2.3.2.2). Genes: ggt (FW784_12875, A0A5D8YUQ2)
  glutathione + H2O = L-cysteinylglycine + L-glutamate [RHEA:28807]
  an S-substituted glutathione + H2O = an S-substituted L-cysteinylglycine + L-glutamate [RHEA:59468]
  an N-terminal (5-L-glutamyl)-[peptide] + an alpha-amino acid = 5-L-glutamyl amino acid + an N-terminal L-alpha-aminoacyl-[peptide] [RHEA:23904]
